A KEGG organism pathway
Organism: Myotis brandtii (Brandt's bat) (Eukaryotes > Animals > Mammals > Chiroptera) (part 1 of 2)
Genes are placed on KEGG's reference pathway by orthology. The organism may not use every step.

[Interactions and regulation (reference wiring, genes placed by orthology)]
  Protein binds UBA52 group (UBA52, RPS27A, UBB, 102239951 [RP-L40e], 102242964 [RP-L40e], 106727419 [RP-L40e], 102242042 [RP-S27Ae]).
  PRNP inhibits the complex of PSMA6 group (PSMA6, PSMA2, PSMA4, PSMA7, PSMA8, PSMA5, PSMA1, PSMA3, PSMB6, PSMB7, PSMB3, PSMB2, PSMB5, PSMB1, PSMB4, 102245793 [PSMA2], 102246361 [PSMB6], 102256923 [PSMB5], 102259848 [PSMB1]) + PSMC2 group (PSMC2, PSMC1, PSMC4, PSMC6, PSMC3, PSMC5, PSMD2, PSMD1, PSMD3, PSMD9, PSMD12, PSMD11, PSMD6, PSMD7, PSMD4, PSMD14, PSMD8, ADRM1, SEM1, 102253023 [PSMD7]).
  SOD1 inhibits the complex of PSMA6 group + PSMC2 group.
  SNCA inhibits the complex of PSMA6 group + PSMC2 group.
  Amyloid beta protein 40/Amyloid beta protein 42 inhibits the complex of PSMA6 group + PSMC2 group.
  HTT inhibits the complex of PSMA6 group + PSMC2 group.
  TARDBP indirectly activates PSMA6 group.
  Amyloid beta protein 40/Amyloid beta protein 42 activates CHRM1/CHRM3/CHRM5 and GRIN1 group (GRIN1, GRIN2A, GRIN2B, GRIN2C, GRIN2D).
  CHRM1/CHRM3/CHRM5 activates GNAQ.
  GNAQ activates PLCB3 group (PLCB3, PLCB1, PLCB4, PLCB2, PLCG1).
  PLCB3 group activates Diacylglycerol and D-myo-Inositol 1,4,5-trisphosphate.
  Diacylglycerol activates PRKCA/PRKCB/PRKCG.
  PRKCA/PRKCB/PRKCG inhibits TRPC3.
  D-myo-Inositol 1,4,5-trisphosphate activates ITPR1/ITPR2/ITPR3.
  Acetylcholine activates CHRM1/CHRM3/CHRM5.
  UBE2L3 group (UBE2L3, UBE2L6, 102246911 [UBE2L3], 102247722 [UBE2L3], 102257666 [UBE2L3], 102262542 [UBE2L3]) binds UBA52 group.
  PRNP indirectly activates GRIN1 group.
  PSEN1/PSEN2 activates ITPR1/ITPR2/ITPR3 and RYR1/RYR2/RYR3.
  VAPB inhibits ATF6.
  ATF6 induces expression of DDIT3, HSPA5 and XBP1.
  UBA1/UBA7 binds UBA52 group.
  L-Glutamate activates GRIN1 group and GRIA1 group (GRIA1, GRIA2, GRIA3, GRIA4).
  PDYN activates GRIN1 group.
  HTT has lost its interaction with DLG4.
  DLG4 activates GRIN1 group.
  PRKN activates PLCB3 group.
  HTT activates ITPR1/ITPR2/ITPR3.
  ATXN2/ATXN2L/ATXN3 activates ITPR1/ITPR2/ITPR3.
  Calcium cation activates CALML6 group (CALML6, CALML4, CALM2, CALM1, CALM3, CALML3, CALML5, 102256865 [CALM]).
  CALML6 group activates PPP3CA group (PPP3CA, PPP3CB, PPP3CC, PPP3R2, PPP3R1).
  PPP3CA group activates BAD by dephosphorylation.
  BAD indirectly activates 102240781 [CYC] group (102240781 [CYC], 102247230 [CYC], 102248212 [CYC], 102248856 [CYC], 102256457 [CYC]).
  102240781 [CYC] group activates CASP9.
  CASP9 activates CASP3.
  SOD1 inhibits HSPA5.
  HSPA5 inhibits ATF6, ERN1 and EIF2AK3.
  ERN1 activates XBP1 and TRAF2.
  TRAF2 activates MAP3K5 and 102240773 [CASP12].
  MAP3K5 activates MAP2K7.
  MAP2K7 activates MAPK8/MAPK9/MAPK10 by phosphorylation.
  XBP1 induces expression of DDIT3.
  EIF2AK3 activates EIF2S1.
  EIF2S1 activates ATF4.
  ATF4 induces expression of DDIT3.
  SNCA inhibits HSPA5.
  Amyloid beta protein 40/Amyloid beta protein 42 activates CACNA1B group (CACNA1B, CACNA1C, CACNA1D, CACNA1F, CACNA1S), CHRNA7 and FAS.
  PRNP inhibits CACNA1B group.
  HTT inhibits STX1A.
  STX1A inhibits CACNA1B group.
  PRNP inhibits HSPA5.
  HTT activates MAP3K10.
  MAP3K10 activates MAP2K7 by phosphorylation.
  Rotenone inhibits ND1 group (ND1, ND2, ND3, ND4, ND4L, ND5, ND6, NDUFV1, NDUFV2, NDUFV3, NDUFA1, NDUFA2, NDUFA3, COXFA4, COXFA4L2, NDUFA5, NDUFA6, NDUFA7, NDUFA8, NDUFA9, NDUFA10, NDUFAB1, NDUFA11, NDUFA12, NDUFA13, NDUFB1, NDUFB2, NDUFB3, NDUFB4, NDUFB5, NDUFB6, NDUFB7, NDUFB8, NDUFB9, NDUFB10, NDUFB11, NDUFS1, NDUFS2, NDUFS3, NDUFS4, NDUFS5, NDUFS6, NDUFS7, NDUFS8, NDUFC1, NDUFC2, 102260520 [NDUFA1], 102245681 [NDUFA3], 102253695 [NDUFA4], 102243450 [NDUFB4]).
  FASLG activates FAS.
  1-Methyl-4-phenylpyridinium inhibits ND1 group.
  PINK1 inhibits ND1 group.
  SNCA inhibits ND1 group.
  TARDBP inhibits ND1 group.
  CASP8 activates BID.
  BID activates BAX and BAK1.
  LRRK2 indirectly activates 102240781 [CYC] group.
  HTT has lost its interaction with the complex of HIP1 + IFT57 + CASP8.
  The complex of HIP1 + IFT57 + CASP8 activates CASP3.
  102240773 [CASP12] activates CASP3.
  Maneb inhibits CYTB group (CYTB, 102249581 [UQCRFS1], 102261758 [CYC1], 102262645 [CYC1], 102238662 [QCR1], 102239933 [QCR2], 102256902 [QCR6], 102252155 [QCR7], 102256499 [QCR9], 102246747 [QCR10]).
  SOD1 inhibits VDAC1 and TOMM40/TOMM40L/102247210 [TOM40].
  SOD1 indirectly activates Superoxide/Hydrogen peroxide.
  Amyloid beta protein 40/Amyloid beta protein 42 inhibits COX3 group (COX3, COX1, COX2, COX7A2L, 102249206 [COX4], 102261338 [COX4], 102256974 [COX5A], 102252278 [COX5B], 102258622 [COX6A], 102261874 [COX6A], 106728119 [COX6A], 102243207 [COX6B], 102247436 [COX6B], 102241508 [COX6C], 102243868 [COX6C], 102258861 [COX6C], 102242411 [COX7A], 102261647 [COX7A], 102248066 [COX7B], 102249757 [COX7B], 102256817 [COX7B], 102257114 [COX7B], 102247376 [COX7C]).
  HTT inhibits SDHA group (SDHA, SDHB, SDHC, SDHD, 102242794 [SDHB]) and CYTB group.
  BCL2 inhibits VDAC1.
  HTRA2 inhibits 102240781 [CYC] group.
  TRAP1 inhibits 102240781 [CYC] group.
  APAF1 activates CASP9.
  PINK1 has lost its interaction with PRKN.
  PRKN has lost its interaction with MFN1/MFN2.
  Amyloid beta protein 40/Amyloid beta protein 42 activates PPID.
  Amyloid beta protein 40/Amyloid beta protein 42 inhibits 102241897 [HSD17B10].
  102241897 [HSD17B10] activates VDAC1 group (VDAC1, SLC25A31, SLC25A4, SLC25A5, PPIF, VDAC2, VDAC3, 102246203 [SLC25A4S], 102256266 [SLC25A4S]).
  VDAC1 group indirectly activates 102240781 [CYC] group.
  PPID activates VDAC1 group.
  PARK7 has lost its interaction with BCL2L1.
  BCL2L1 has lost its interaction with BAX.
  BAX indirectly activates 102240781 [CYC] group.
  PRKN has lost its interaction with BAX.
  TNF activates TNFRSF1A/TNFRSF1B.
  TNFRSF1A/TNFRSF1B activates DAXX.
  DAXX activates MAP3K5.
  MAP3K5 activates MAP2K3 and MAP2K6 by phosphorylation.
  MAP2K3 activates MAPK14 group (MAPK14, MAPK12, MAPK11, MAPK13) by phosphorylation.
  MAP2K6 activates MAPK14 group by phosphorylation.
  OPTN has lost its interaction with MAP1LC3A/102247349 [MAP1LC].
  NEFL inhibits KIF5B group (KIF5B, KIF5C, KIF5A, KLC4, KLC1, KLC3, KLC2).
  The complex of TBK1 + TANK activates SMCR8 by phosphorylation.
  The complex of TBK1 + TANK has lost its interaction with SQSTM1.
  SQSTM1 has lost its interaction with MAP1LC3A/102247349 [MAP1LC].
  RAB1A has lost its interaction with C9orf72.
  C9orf72 has lost its interaction with the complex of ULK1/ULK2 + ATG13 + ATG101/102257528 [ATG101].
  The complex of ULK1/ULK2 + ATG13 + ATG101/102257528 [ATG101] activates the complex of BECN1/102244808 [BECN]/102253655 [BECN] + PIK3R4 by phosphorylation.
  AMBRA1 activates BECN1/102244808 [BECN]/102253655 [BECN] by phosphorylation.
  HTT inhibits BECN1/102244808 [BECN]/102253655 [BECN].
  ATXN3 has lost its interaction with BECN1/102244808 [BECN]/102253655 [BECN].
  ALS2 has lost its interaction with RAB5A.
  ALS2 binds RAC1.
  PSEN1 activates GSK3B.
  GSK3B inhibits KIF5B group by phosphorylation.
  NEFM inhibits KIF5B group.
  NEFH inhibits KIF5B group.
  MTOR inhibits ULK1/ULK2.
  ATG101/102257528 [ATG101] activates RB1CC1 by phosphorylation.
  The complex of BECN1/102244808 [BECN]/102253655 [BECN] + PIK3R4 + NRBF2 + PIK3C3 + ATG14 activates 1-Phosphatidyl-1D-myo-inositol 3-phosphate.
  1-Phosphatidyl-1D-myo-inositol 3-phosphate activates WIPI2/WIPI1 and ZFYVE1.
  ATG2A/ATG2B binds WIPI2/WIPI1.
  Calcium cation activates PPP3CA group and CAPN1/CAPN2.
  CAPN1/CAPN2 activates CDK5R1.
  PPP3CA group activates GSK3B.
  GSK3B activates MAPT by phosphorylation.
  MAPT inhibits TUBA1A group (TUBA1A, TUBAL3, TUBA8, TUBA4A, 102242793 [TUBA], 102249754 [TUBA], 102250856 [TUBA], 102255814 [TUBA], 102257200 [TUBA], 102257777 [TUBA], 102262047 [TUBA], 102262928 [TUBA]) and TUBB6 group (TUBB6, TUBB, TUBB4A, TUBB3, TUBB1, 102246023 [TUBB]).
  CALML6 group activates CAMK2D group (CAMK2D, CAMK2A, CAMK2B, CAMK2G).
  CAMK2D group activates MAPT by phosphorylation.
  CDK5R1 activates MAPT by phosphorylation.
  PRNP activates GSK3B and CSNK2A2/CSNK2A1/CSNK2B.
  CSNK2A2/CSNK2A1/CSNK2B inhibits KIF5B group by phosphorylation.
  HTT activates MAPK8/MAPK9/MAPK10.
  MAPK8/MAPK9/MAPK10 inhibits KIF5B group by phosphorylation.
  FZD7 group (FZD7, FZD1, FZD2, FZD3, FZD4, FZD8, FZD5, FZD6, FZD10, FZD9) activates DVL1/DVL3/DVL2.
  DVL1/DVL3/DVL2 inhibits GSK3B.
  GSK3B inhibits CTNNB1 by phosphorylation.
  CDK5 activates MAPT by phosphorylation.
  SOD1 inhibits DNAH6 group (DNAH6, DNAH12, DNAH14, DNAH2, DNAH8, DNAH9, DNAH1, DNAH10, DNAH17, DNAH7, DNAH5, DNAH11, DNAH3, DNALI1, DNAI1, DNAI2, DNAL1, DNAL4, 102257069 [DNAL4]).
  Amyloid beta protein 40/Amyloid beta protein 42 activates AGER.
  Amyloid beta protein 40/Amyloid beta protein 42 indirectly activates DKK1/DKK2.
  DKK1/DKK2 inhibits WNT1 group (WNT1, WNT2B, WNT2, WNT3, WNT3A, WNT4, WNT5A, WNT5B, WNT6, WNT7A, WNT7B, WNT8A, WNT8B, WNT9B, WNT9A, WNT10B, WNT10A, WNT11, WNT16).
  WNT1 group activates the complex of LRP6/LRP5 + FZD7 group.
  AGER activates HRAS/KRAS/NRAS and NOX1/CYBB/NOX4.
  NOX1/CYBB/NOX4 activates Superoxide.
  Superoxide activates RELA/NFKB1.
  RELA/NFKB1 induces expression of NOS2, PTGS2, TNF, IL6, IL1A/IL1B and CSF1.
  HRAS/KRAS/NRAS activates ARAF/BRAF/RAF1.
  ARAF/BRAF/RAF1 activates MAP2K1/MAP2K2 by phosphorylation.
  MAP2K1/MAP2K2 activates MAPK1/MAPK3 by phosphorylation.
  [Protein]-N(epsilon)-(carboxymethyl)lysine/[Protein]-N(epsilon)-(carboxyethyl)lysine/[Protein]-pyrraline activates AGER.

[Genes]
  WNT2B (102255951): Wnt family member 2B [K00182]
  WNT2 (102261227): Wnt family member 2 [K00182]
  SDHA (102240483): succinate dehydrogenase complex flavoprotein subunit A [K00234; EC 1.3.5.1]
  102242794: succinate dehydrogenase [ubiquinone] iron-sulfur subunit, mitochondrial [K00235; EC 1.3.5.1]
  SDHB (102254448): succinate dehydrogenase complex iron sulfur subunit B [K00235; EC 1.3.5.1]
  SDHC (102263682): succinate dehydrogenase complex subunit C [K00236]
  SDHD (102259933): succinate dehydrogenase complex subunit D [K00237]
  WNT3 (102240785): Wnt family member 3 [K00312]
  WNT3A (102244362): Wnt family member 3A [K00312]
  WNT4 (102240589): Wnt family member 4 [K00408]
  102249581: cytochrome b-c1 complex subunit Rieske, mitochondrial [K00411; EC 7.1.1.8]
  CYTB (20964704): cytochrome b [K00412]
  102261758: cytochrome c1, heme protein, mitochondrial [K00413]
  102262645: cytochrome c1, heme protein, mitochondrial-like [K00413]
  102238662: cytochrome b-c1 complex subunit 1, mitochondrial [K00414]
  102239933: cytochrome b-c1 complex subunit 2, mitochondrial [K00415]
  102256902: cytochrome b-c1 complex subunit 6, mitochondrial [K00416]
  102252155: cytochrome b-c1 complex subunit 7 [K00417]
  102256499: cytochrome b-c1 complex subunit 9 [K00419]
  102246747: cytochrome b-c1 complex subunit 10 [K00420]
  GPX3 (102238900): glutathione peroxidase 3 [K00432; EC 1.11.1.9]
  GPX1 (102244021): glutathione peroxidase 1 [K00432; EC 1.11.1.9]
  GPX5 (102251412): epididymal secretory glutathione peroxidase [K00432; EC 1.11.1.9]
  102255417: glutathione peroxidase 1 [K00432; EC 1.11.1.9]
  GPX8 (102257119): glutathione peroxidase 8 (putative) [K00432; EC 1.11.1.9]
  GPX2 (102263947): glutathione peroxidase 2 [K00432; EC 1.11.1.9]
  GPX7 (102264145): glutathione peroxidase 7 [K00432; EC 1.11.1.9]
  WNT5A (102240132): Wnt family member 5A [K00444]
  WNT5B (102241642): Wnt family member 5B [K00444]
  WNT6 (102256374): Wnt family member 6 [K00445]
  WNT7A (102249626): Wnt family member 7A [K00572]
  WNT7B (102257706): Wnt family member 7B [K00572]
  WNT8A (102255244): Wnt family member 8A [K00714]
  WNT8B (102260194): Wnt family member 8B [K00714]
  PIK3C3 (102257257): phosphatidylinositol 3-kinase catalytic subunit type 3 [K00914; EC 2.7.1.137]
  WNT9B (102240485): Wnt family member 9B [K01064]
  WNT9A (102244068): Wnt family member 9A [K01064]
  PLCG1 (102248243): phospholipase C gamma 1 [K01116; EC 3.1.4.11]
  WNT10B (102245559): Wnt family member 10B [K01357]
  WNT10A (102256067): Wnt family member 10A [K01357]
  CAPN1 (102249013): calpain 1 [K01367; EC 3.4.22.52]
  WNT11 (102243634): Wnt family member 11 [K01384]
  WNT16 (102247057): Wnt family member 16 [K01558]
  APAF1 (102242936): apoptotic peptidase activating factor 1 [K02084]
  APC2 (102243742): APC2, WNT signaling pathway regulator [K02085]
  APC (102246124): APC, WNT signaling pathway regulator [K02085]
  CDK5 (102255036): cyclin dependent kinase 5 [K02090; EC 2.7.11.22]
  CTNNB1 (102252849): catenin beta 1 [K02105]
  ATP8 (20964696): ATP synthase F0 subunit 8 [K02125]
  ATP6 (20964697): ATP synthase F0 subunit 6 [K02126]
  102245250: ATP synthase F(0) complex subunit B1, mitochondrial [K02127]
  ATP5PB (102260264): ATP synthase, H+ transporting, mitochondrial Fo complex subunit B1 [K02127]
  102247128: ATP synthase lipid-binding protein, mitochondrial [K02128]
  ATP5MC2 (102250118): ATP synthase, H+ transporting, mitochondrial Fo complex subunit C2 (subunit 9) [K02128]
  ATP5MC1 (102250429): ATP synthase, H+ transporting, mitochondrial Fo complex subunit C1 (subunit 9) [K02128]
  102253099: ATP synthase F(0) complex subunit C2, mitochondrial [K02128]
  102254181: ATP synthase F(0) complex subunit C3, mitochondrial [K02128]
  ATP5MC3 (102254725): ATP synthase, H+ transporting, mitochondrial Fo complex subunit C3 (subunit 9) [K02128]
  ATP5PF (102240075): ATP synthase, H+ transporting, mitochondrial Fo complex subunit F6 [K02131]
  ATP5F1A (102261765): ATP synthase, H+ transporting, mitochondrial F1 complex, alpha subunit 1, cardiac muscle [K02132]
  ATP5F1B (102246768): ATP synthase, H+ transporting, mitochondrial F1 complex, beta polypeptide [K02133; EC 7.1.2.2]
  ATP5F1D (102242355): ATP synthase, H+ transporting, mitochondrial F1 complex, delta subunit [K02134]
  ATP5F1C (102244312): ATP synthase, H+ transporting, mitochondrial F1 complex, gamma polypeptide 1 [K02136]
  ATP5PO (102263769): ATP synthase, H+ transporting, mitochondrial F1 complex, O subunit [K02137]
  102245806: ATP synthase subunit d, mitochondrial-like [K02138]
  ATP5PD (102246732): ATP synthase, H+ transporting, mitochondrial Fo complex subunit D [K02138]
  AXIN1 (102248340): axin 1 [K02157]
  BAD (102239479): BCL2 associated agonist of cell death [K02158]
  BAX (106723573): BCL2 associated X, apoptosis regulator [K02159]
  BCL2 (102248597): BCL2, apoptosis regulator [K02161]
  DKK1 (102253524): dickkopf WNT signaling pathway inhibitor 1 [K02165]
  DKK2 (102257728): dickkopf WNT signaling pathway inhibitor 2 [K02165]
  CALML6 (102240022): calmodulin like 6 [K02183]
  CALML4 (102242522): calmodulin like 4 [K02183]
  CALM2 (102244216): calmodulin 2 [K02183]
  CALM1 (102251233): calmodulin 1 [K02183]
  CALM3 (102251350): calmodulin 3 [K02183]
  CALML3 (102253504): calmodulin-like protein 3 [K02183]
  CALML5 (102253811): calmodulin like 5 [K02183]
  102256865: calmodulin [K02183]
  CASP3 (102258599): caspase 3 [K02187; EC 3.4.22.56]
  FZD2 (102240100): frizzled class receptor 2 [K02235]
  COX1 (20964694): cytochrome c oxidase subunit I [K02256; EC 7.1.1.9]
  COX2 (20964695): cytochrome c oxidase subunit II [K02261]
  COX3 (20964698): cytochrome c oxidase subunit III [K02262]
  102249206: cytochrome c oxidase subunit 4 isoform 1, mitochondrial [K02263]
  102261338: cytochrome c oxidase subunit 4 isoform 2, mitochondrial [K02263]
  102256974: cytochrome c oxidase subunit 5A, mitochondrial [K02264]
  102252278: cytochrome c oxidase subunit 5B, mitochondrial [K02265]
  102258622: cytochrome c oxidase subunit 6A1, mitochondrial [K02266]
  102261874: cytochrome c oxidase subunit 6A1, mitochondrial [K02266]
  106728119: cytochrome c oxidase subunit 6A1, mitochondrial-like [K02266]
  102243207: cytochrome c oxidase subunit 6B1 [K02267]
  102247436: cytochrome c oxidase subunit 6B1 [K02267]
  102241508: cytochrome c oxidase subunit 6C [K02268]
  102243868: cytochrome c oxidase subunit 6C [K02268]
  102258861: cytochrome c oxidase subunit 6C-2 [K02268]
  102242411: cytochrome c oxidase subunit 7A2, mitochondrial [K02270]
  COX7A2L (102256775): cytochrome c oxidase subunit 7A-related protein, mitochondrial [K02270]
  102261647: cytochrome c oxidase subunit 7A1, mitochondrial [K02270]
  102248066: cytochrome c oxidase subunit 7B, mitochondrial [K02271]
  102249757: cytochrome c oxidase subunit 7B2, mitochondrial [K02271]
  102256817: cytochrome c oxidase subunit 7B, mitochondrial-like [K02271]
  102257114: cytochrome c oxidase subunit 7B, mitochondrial-like [K02271]
  102247376: cytochrome c oxidase subunit 7C, mitochondrial [K02272]
  DAXX (102253500): ral guanine nucleotide dissociation stimulator-like 2 [K02308]
  FZD3 (102250456): frizzled class receptor 3 [K02329]
  DVL1 (102242768): dishevelled segment polarity protein 1 [K02353]
  DVL3 (102247666): dishevelled segment polarity protein 3 [K02353]
  DVL2 (102263975): dishevelled segment polarity protein 2 [K02353]
  FZD4 (102238804): frizzled class receptor 4 [K02354]
  FZD8 (102254257): frizzled class receptor 8 [K02375]
  FZD5 (102261392): frizzled class receptor 5 [K02375]
  FZD6 (102241703): frizzled class receptor 6 [K02376]
  FZD7 (102254143): frizzled class receptor 7 [K02432]
  FZD1 (102255722): frizzled class receptor 1 [K02432]
  NFKB1 (102255251): nuclear factor kappa B subunit 1 [K02580]
  PRKCA (102260557): protein kinase C alpha [K02677; EC 2.7.11.13]
  PSMA1 (102257299): proteasome subunit alpha 1 [K02725; EC 3.4.25.1]
  102245793: proteasome subunit alpha type-2 [K02726; EC 3.4.25.1]
  PSMA2 (102260017): proteasome subunit alpha 2 [K02726; EC 3.4.25.1]
  PSMA3 (102243314): proteasome subunit alpha 3 [K02727; EC 3.4.25.1]
  PSMA4 (102242175): proteasome subunit alpha 4 [K02728; EC 3.4.25.1]
  PSMA5 (102246596): proteasome subunit alpha 5 [K02729; EC 3.4.25.1]
  PSMA6 (102250105): proteasome subunit alpha 6 [K02730; EC 3.4.25.1]
  PSMA7 (102238663): proteasome subunit alpha 7 [K02731; EC 3.4.25.1]
  PSMA8 (102239019): proteasome subunit alpha 8 [K02731; EC 3.4.25.1]
  PSMB1 (102258263): proteasome subunit beta 1 [K02732; EC 3.4.25.1]
  102259848: proteasome subunit beta type-1 [K02732; EC 3.4.25.1]
  PSMB2 (102259307): proteasome subunit beta 2 [K02734; EC 3.4.25.1]
  PSMB3 (102250389): proteasome subunit beta 3 [K02735; EC 3.4.25.1]
  PSMB4 (102239269): proteasome subunit beta 4 [K02736; EC 3.4.25.1]
  PSMB5 (102256664): proteasome subunit beta 5 [K02737; EC 3.4.25.1]
  102256923: proteasome subunit beta type-5 [K02737; EC 3.4.25.1]
  102246361: proteasome subunit beta type-6 [K02738; EC 3.4.25.1]
  PSMB6 (102263781): proteasome subunit beta 6 [K02738; EC 3.4.25.1]
  PSMB7 (102258290): proteasome subunit beta 7 [K02739; EC 3.4.25.1]
  HRAS (102263667): HRas proto-oncogene, GTPase [K02833]
  FZD10 (102243449): frizzled class receptor 10 [K02842]
  FZD9 (102255327): frizzled class receptor 9 [K02842]
  102239951: ubiquitin-60S ribosomal protein L40 [K02927]
  102242964: ubiquitin-60S ribosomal protein L40 [K02927]
  UBA52 (102257735): ubiquitin A-52 residue ribosomal protein fusion product 1 [K02927]
  106727419: ubiquitin-like [K02927]
  102242042: ubiquitin-40S ribosomal protein S27a [K02977]
  RPS27A (102242427): ribosomal protein S27a [K02977]
  PSMD2 (102241562): proteasome 26S subunit, non-ATPase 2 [K03028]
  PSMD4 (102261927): proteasome 26S subunit, non-ATPase 4 [K03029]
  PSMD14 (102251555): proteasome 26S subunit, non-ATPase 14 [K03030]
  PSMD8 (102252261): proteasome 26S subunit, non-ATPase 8 [K03031]
  PSMD1 (102248019): proteasome 26S subunit, non-ATPase 1 [K03032]
  PSMD3 (102241207): proteasome 26S subunit, non-ATPase 3 [K03033]
  PSMD12 (102258763): proteasome 26S subunit, non-ATPase 12 [K03035]
  PSMD11 (102260044): proteasome 26S subunit, non-ATPase 11 [K03036]
  PSMD6 (102241675): proteasome 26S subunit, non-ATPase 6 [K03037]
  PSMD7 (102245781): proteasome 26S subunit, non-ATPase 7 [K03038]
  102253023: 26S proteasome non-ATPase regulatory subunit 7 [K03038]
  PSMC2 (102250194): proteasome 26S subunit, ATPase 2 [K03061]
  PSMC1 (102250739): proteasome 26S subunit, ATPase 1 [K03062]
  PSMC4 (102241041): proteasome 26S subunit, ATPase 4 [K03063]
  PSMC6 (102252899): proteasome 26S subunit, ATPase 6 [K03064]
  PSMC3 (102261295): proteasome 26S subunit, ATPase 3 [K03065]
  PSMC5 (102248075): proteasome 26S subunit, ATPase 5 [K03066]
  LRP6 (102238882): LDL receptor related protein 6 [K03068]
  LRP5 (102258692): LDL receptor related protein 5 [K03068]
  GSK3B (102248758): glycogen synthase kinase 3 beta [K03083; EC 2.7.11.26]
  CSNK2A2 (102247763): casein kinase 2 alpha 2 [K03097; EC 2.7.11.1]
  CSNK2A1 (102252710): casein kinase 2 alpha 1 [K03097; EC 2.7.11.1]
  CSNK2B (102243592): casein kinase 2 beta [K03115]
  TNF (102246703): tumor necrosis factor [K03156]
  TNFRSF1A (102251038): TNF receptor superfamily member 1A [K03158]
  TRAF2 (102263277): TNF receptor associated factor 2 [K03173; EC 2.3.2.27]
  UBA1 (102263116): ubiquitin like modifier activating enzyme 1 [K03178; EC 6.2.1.45]
  WNT1 (102245856): Wnt family member 1 [K03209]
  EIF2S1 (102257034): eukaryotic translation initiation factor 2 subunit alpha [K03237]
  CAT (102248919): catalase [K03781; EC 1.11.1.6]
  CAPN2 (102240228): calpain-2 catalytic subunit [K03853; EC 3.4.22.53]
  ND1 (20964692): NADH dehydrogenase subunit 1 [K03878; EC 7.1.1.2]
  ND2 (20964693): NADH dehydrogenase subunit 2 [K03879; EC 7.1.1.2]
  ND3 (20964699): NADH dehydrogenase subunit 3 [K03880; EC 7.1.1.2]
  ND4 (20964701): NADH dehydrogenase subunit 4 [K03881; EC 7.1.1.2]
  ND4L (20964700): NADH dehydrogenase subunit 4L [K03882; EC 7.1.1.2]
  ND5 (20964702): NADH dehydrogenase subunit 5 [K03883; EC 7.1.1.2]
  ND6 (20964703): NADH dehydrogenase subunit 6 [K03884; EC 7.1.1.2]

This pathway is Pathways of neurodegeneration - multiple diseases - Myotis brandtii (Brandt's bat).
KEGG pathway myb05022
Class: Human Diseases > Neurodegenerative disease
